Organism: Alloyangia pacifica YSBP01, genome GCF_003111685.1 (Alphaproteobacteria); 7 of 10 orthologous groups of one pathway present.

- ThrA, Homoserine dehydrogenase (COG0460; EC 1.1.1.3): CEW88_RS09870 (WP_108966366.1, 430 aa)
  (1) L-homoserine + NAD(+) = L-aspartate 4-semialdehyde + NADH + H(+). (2) L-homoserine + NADP(+) = L-aspartate 4-semialdehyde + NADPH + H(+)
- MetA, Homoserine O-succinyltransferase (COG1897; EC 2.3.1.46): CEW88_RS08325 (WP_108965851.1, 319 aa)
  L-homoserine + succinyl-CoA = O-succinyl-L-homoserine + CoA
- MetC, Cystathionine gamma-synthase (COG0626; EC 2.5.1.48): CEW88_RS05680 (WP_108965083.1, 394 aa), CEW88_RS07460 (WP_108965567.1, 393 aa)
  O-succinyl-L-homoserine + L-cysteine = L,L-cystathionine + succinate + H(+)
- MET17, O-acetylhomoserine sulfhydrylase (COG2873; EC 2.5.1.49): CEW88_RS21405 (WP_108970378.1, 429 aa)
  O-acetyl-L-homoserine + methanethiol = L-methionine + acetate + H(+)
- MetH1, Methionine synthase I (cobalamin-dependent), methyltransferase domain (COG0646; EC 2.1.1.13): CEW88_RS06780 (WP_108965312.1, 1256 aa), CEW88_RS07640 (WP_108965626.1, 337 aa)
  (6S)-5-methyl-5,6,7,8-tetrahydrofolate + L-homocysteine = (6S)-5,6,7,8-tetrahydrofolate + L-methionine
- MetH2, Methionine synthase I, cobalamin-binding domain (COG1410; EC 2.1.1.13): CEW88_RS06165 (WP_108965168.1, 349 aa), CEW88_RS06780 (WP_108965312.1, 1256 aa)
  (6S)-5-methyl-5,6,7,8-tetrahydrofolate + L-homocysteine = (6S)-5,6,7,8-tetrahydrofolate + L-methionine
- MetK, S-adenosylmethionine synthetase (COG0192; EC 2.5.1.6): CEW88_RS11495 (WP_108966924.1, 393 aa)
  L-methionine + ATP + H2O = S-adenosyl-L-methionine + phosphate + diphosphate
Not found in this genome: MET2 (COG2021), MetE (COG0620), MetK2 (COG1812)

Pathway or system: Methionine biosynthesis.
